KEGG_DNA_REPLICATION_LICENSING_FACTOR_MCM5
Populus trichocarpa, PlantGSEA

DNA replication licensing factor MCM5

Genes (2):
Potri.018G112800 Potri.006G188700
